Organism: Oryza sativa Japonica Group
Source: MapMan bin assignment (MapMan store resource 541)

Subunit NRPA2 (1):
- LOC9270457 (DNA-directed RNA polymerase I subunit 2)

Subunit NRPA3 (1):
LOC4332531

Subunit NRPA5 (2):
- LOC9270850 (DNA-directed RNA polymerases II and IV subunit 5A)
- LOC4327549 (DNA-directed RNA polymerases II and IV subunit 5A)

Subunit NRPA7 (2):
- LOC4340256 (DNA-directed RNA polymerase I subunit rpa43)
- LOC4352407 (DNA-directed RNA polymerase I subunit rpa43)

Subunit NRPA9 (1):
- LOC4333888 (uncharacterized LOC4333888)

Subunit NRPA11 (2):
LOC_Os11g11110 LOC4351715

MapMan bin: RNA biosynthesis > DNA-dependent RNA polymerase complexes > RNA polymerase I complex
Identifier: 15.1.1
Parent bin: RNA biosynthesis > DNA-dependent RNA polymerase complexes
Child terms with annotated genes: RNA biosynthesis > DNA-dependent RNA polymerase complexes > RNA polymerase I complex > subunit NRPA2 (1); RNA biosynthesis > DNA-dependent RNA polymerase complexes > RNA polymerase I complex > subunit NRPA3 (1); RNA biosynthesis > DNA-dependent RNA polymerase complexes > RNA polymerase I complex > subunit NRPA5 (2); RNA biosynthesis > DNA-dependent RNA polymerase complexes > RNA polymerase I complex > subunit NRPA7 (2); RNA biosynthesis > DNA-dependent RNA polymerase complexes > RNA polymerase I complex > subunit NRPA9 (1); RNA biosynthesis > DNA-dependent RNA polymerase complexes > RNA polymerase I complex > subunit NRPA11 (2)
